A KEGG organism pathway
Organism: Citrobacter farmeri (Prokaryotes > Bacteria > Enterobacteria > Citrobacter)
The steps and any description are KEGG's general ones. This genome's genes are matched to them by orthology.

## Genes
* CI104_12490: endonuclease III [K10773; EC 3.2.2.-, 4.2.99.18]
* CI104_18875: uracil-DNA glycosylase [K03648; EC 3.2.2.27]
* CI104_04145: adenine DNA glycosylase [K03575; EC 3.2.2.31]
* CI104_00530: bifunctional DNA-formamidopyrimidine glycosylase/DNA-(apurinic or apyrimidinic site) lyase [K10563; EC 3.2.2.23, 4.2.99.18]
* CI104_07865: endonuclease VIII [K05522; EC 3.2.2.-, 4.2.99.18]
* CI104_16595: 3-methyladenine DNA glycosylase 2 [K01247; EC 3.2.2.21]
* CI104_00935: DNA-3-methyladenine glycosylase I [K01246; EC 3.2.2.20]
* CI104_03645: mismatch-specific DNA-glycosylase [K03649; EC 3.2.2.28]
* CI104_11775: exodeoxyribonuclease III [K01142; EC 3.1.11.2]
* CI104_16930: deoxyribonuclease IV [K01151; EC 3.1.21.2]
* CI104_24570: DNA polymerase I [K02335; EC 2.7.7.7]
* recJ (CI104_21005): single-stranded-DNA-specific exonuclease RecJ [K07462; EC 3.1.-.-]
* CI104_00470: NAD-dependent DNA ligase LigB [K01972; EC 6.5.1.2]
* CI104_18105: NAD-dependent DNA ligase LigA [K01972; EC 6.5.1.2]

Name of this pathway: Base excision repair - Citrobacter farmeri
KEGG pathway cfar03410
Class: Genetic Information Processing > Replication and repair

Base excision repair (BER) is the predominant DNA damage repair pathway for the processing of small base lesions, derived from oxidation and alkylation damages. BER is normally defined as DNA repair initiated by lesion-specific DNA glycosylases and completed by either of the two sub-pathways: short-patch BER where only one nucleotide is replaced and long-patch BER where 2-13 nucleotides are replaced. Each sub-pathway of BER relies on the formation of protein complexes that assemble at the site of the DNA lesion and facilitate repair in a coordinated fashion. This process of complex formation appears to provide an increase in specificity and efficiency to the BER pathway, thereby facilitating the maintenance of genome integrity by preventing the accumulation of highly toxic repair intermediates.
